Lipid metabolism > lipid trafficking > endoplasmic reticulum-plastid lipid transfer > lipid trafficking cofactor (TGD4)
Durio zibethinus, MapMan bin assignment (PLAZA 5.0)

Identifier: 5.8.2.3
Parent bin: Lipid metabolism > lipid trafficking > endoplasmic reticulum-plastid lipid transfer

Genes assigned to this bin (1):
- Duzib212G0204
